MapMan bin: Protein biosynthesis > ribosome biogenesis > large ribosomal subunit (LSU) > LSU proteome > component RPL37
Species: Capsicum annuum
Database: MapMan bin assignment (PLAZA 5.0)
Identifier: 17.1.2.1.39
Parent bin: Protein biosynthesis > ribosome biogenesis > large ribosomal subunit (LSU) > LSU proteome

Genes assigned to this bin (1):
- CAN.G1078.1
